Organism: Metabacillus sediminilitoris. Proteins placed by automatic annotation (unreviewed entries).

Sub-pathway: cob(II)yrinate a,c-diamide from sirohydrochlorin (anaerobic route)
Step 6 of 10: cobalt-precorrin-5B (C(1))-methyltransferase (EC 2.1.1.195). Genes: cbiD (E6W99_16060, A0A4S4BUD2)
  Co-precorrin-5B + S-adenosyl-L-methionine = Co-precorrin-6A + S-adenosyl-L-homocysteine [RHEA:26285]
Step 10 of 10: cobyrinate a,c-diamide synthase (glutamine-hydrolyzing) (EC 6.3.5.11). Genes: cbiA (E6W99_16085, A0A4S4BZN8)
  cob(II)yrinate + 2 L-glutamine + 2 ATP + 2 H2O = cob(II)yrinate a,c diamide + 2 L-glutamate + 2 ADP + 2 phosphate + 2 H(+) [RHEA:26289]

Sub-pathway: adenosylcobalamin from cob(II)yrinate a,c-diamide
Step 2 of 7: corrinoid adenosyltransferase (EC 2.5.1.17). Genes: E6W99_00530 (A0A4S4C6J5)
  2 cob(II)yrinate a,c diamide + reduced [electron-transfer flavoprotein] + 2 ATP = 2 adenosylcob(III)yrinate a,c-diamide + 2 triphosphate + oxidized [electron-transfer flavoprotein] + 3 H(+) [RHEA:11528]
  2 cob(II)alamin + reduced [electron-transfer flavoprotein] + 2 ATP = 2 adenosylcob(III)alamin + 2 triphosphate + oxidized [electron-transfer flavoprotein] + 3 H(+) [RHEA:28671]
Step 5 of 7: adenosylcobinamide-phosphate guanylyltransferase (EC 2.7.7.62); adenosylcobinamide kinase (EC 2.7.1.156). Genes: E6W99_12345 (A0A4S4BX77)
  adenosylcob(III)inamide phosphate + GTP + H(+) = adenosylcob(III)inamide-GDP + diphosphate [RHEA:22712]
  adenosylcob(III)inamide + GTP = adenosylcob(III)inamide phosphate + GDP + H(+) [RHEA:15765]
  adenosylcob(III)inamide + ATP = adenosylcob(III)inamide phosphate + ADP + H(+) [RHEA:15769]
Step 7 of 7: adenosylcobinamide-GDP ribazoletransferase (EC 2.7.8.26). Genes: cobS (E6W99_12350, A0A4S4C2N1)
  alpha-ribazole + adenosylcob(III)inamide-GDP = adenosylcob(III)alamin + GMP + H(+) [RHEA:16049]
  alpha-ribazole 5'-phosphate + adenosylcob(III)inamide-GDP = adenosylcob(III)alamin 5'-phosphate + GMP + H(+) [RHEA:23560]

Not placed at a step:
Member: threonine-phosphate decarboxylase (EC 4.1.1.81). Genes: E6W99_12340 (A0A4S4BYH5)
  O-phospho-L-threonine + H(+) = (R)-1-aminopropan-2-yl phosphate + CO2 [RHEA:11492]
Other members. Genes: E6W99_16055 (A0A4S4BU81), cbiE (E6W99_16065, A0A4S4BU99), cobI (E6W99_16070, A0A4S4BUA1), cbiM (E6W99_16120, A0A4S4BUA8), cbiN (E6W99_16125, A0A4S4BUB1), cobM (E6W99_16075, A0A4S4BVM8), cobK (E6W99_16050, A0A4S4BW56), cobD (E6W99_12335, A0A4S4BX59), cobQ (E6W99_16090, A0A4V3WF35), cobJ (E6W99_16040, A0A4V6RXK2), E6W99_12360 (A0A4V6RXL3)

Pathway: adenosylcobalamin biosynthesis (cofactor biosynthesis) in Metabacillus sediminilitoris.
